Pathway: D-Amino acid metabolism - Aromatoleum aromaticum
KEGG pathway eba00470
Organism: Aromatoleum aromaticum (Prokaryotes > Bacteria > Betaproteobacteria > Aromatoleum)
Genes are placed on KEGG's reference pathway by orthology. The organism may not use every step.
Class: Metabolism > Metabolism of other amino acids

[Reactions]
* D-Ornithine <=> 5-Amino-2-oxopentanoic acid. D-Ornithine + 2-Oxo acid <=> 5-Amino-2-oxopentanoic acid + D-Amino acid (R02459, EC 2.6.1.21). Catalysed by D-alanine transaminase: ebA3046.
* D-Arginine <=> 5-Guanidino-2-oxopentanoate. D-Arginine + 2-Oxo acid <=> 5-Guanidino-2-oxopentanoate + D-Amino acid (R02924, EC 2.6.1.21). Catalysed by D-alanine transaminase: ebA3046.
* L-Alanine <=> D-Alanine (R00401, EC 5.1.1.1). Catalysed by alanine racemase: dadX (ebA3534).
* D-Alanine <=> Pyruvate. D-Alanine + 2-Oxoglutarate <=> Pyruvate + D-Glutamate (R01148, EC 2.6.1.21). Catalysed by D-alanine transaminase: ebA3046.
* D-Alanine => D-Alanyl-D-alanine. ATP + 2 D-Alanine <=> ADP + Orthophosphate + D-Alanyl-D-alanine (R01150, EC 6.3.2.4). Catalysed by D-alanine-D-alanine ligase: ddlB (ebA1442).
* D-Alanine <=> Pyruvate. D-Amino acid + Pyruvate <=> 2-Oxo acid + D-Alanine (R01344, EC 2.6.1.21). Catalysed by D-alanine transaminase: ebA3046.
* D-Glutamate => UDP-N-acetylmuramoyl-L-alanyl-D-glutamate. ATP + UDP-N-acetylmuramoyl-L-alanine + D-Glutamate <=> ADP + Orthophosphate + UDP-N-acetylmuramoyl-L-alanyl-D-glutamate (R02783, EC 6.3.2.9). Catalysed by UDP-N-acetylmuramoylalanine--D-glutamate ligase: murD (ebA1447).
* N-Acetyl-D-glutamate <=> N-Acetyl-L-glutamate (R13097, EC 5.1.1.25). Catalysed by L-Ala-D/L-Glu epimerase / N-acetyl-D-glutamate racemase: ebA5637, ebA5652.
* L-Glutamate <=> D-Glutamate (R00260, EC 5.1.1.3). Catalysed by glutamate racemase: murI (ebA4456).
* D-Phenylalanine => Phenylpyruvate. D-Phenylalanine + H2O + Quinone <=> Phenylpyruvate + Ammonia + Hydroquinone (R01374, EC 1.4.5.1). Catalysed by D-amino-acid dehydrogenase: dadA (ebA1192).
* D-Phenylalanine <=> Phenylpyruvate. D-Phenylalanine + 2-Oxoglutarate <=> Phenylpyruvate + D-Glutamate (R01582, EC 2.6.1.21). Catalysed by D-alanine transaminase: ebA3046.
* LL-2,6-Diaminoheptanedioate <=> meso-2,6-Diaminoheptanedioate (R02735, EC 5.1.1.7). Catalysed by diaminopimelate epimerase: dapF (ebA3950).
* meso-2,6-Diaminoheptanedioate => L-Lysine. meso-2,6-Diaminoheptanedioate <=> L-Lysine + CO2 (R00451, EC 4.1.1.20). Catalysed by diaminopimelate decarboxylase: lysA (ebA2271), lysA (ebA4296).
* D-Lysine => 6-Amino-2-oxohexanoate. D-Lysine + 2-Oxo acid <=> 6-Amino-2-oxohexanoate + D-Amino acid (R02851, EC 2.6.1.21). Catalysed by D-alanine transaminase: ebA3046.
